Organism: Erigeron canadensis
Source: MapMan bin assignment (PLAZA 5.0)

Genes assigned to this bin (1):
- ECA246G1151

MapMan bin: Coenzyme metabolism > NAD/NADP biosynthesis > de-novo pathway > aspartate oxidase
Identifier: 7.9.1.1
Parent bin: Coenzyme metabolism > NAD/NADP biosynthesis > de-novo pathway
